One subsystem of Gut microbiome atlas model msp_1737, a genome-scale metabolic model of Bacteroides stercorirosoris (metagenomic species pangenome msp_1737): 6 reactions.
The model file names no subsystems; reactions are grouped by the subsystem or pathway that their identifiers have in BiGG, VMH, KEGG or MetaCyc, so a group may be only a fragment of its pathway.

1. 3'-Phospho-5'-adenylyl sulfate 3'(2')-phosphohydrolase, EC 3.1.3.7
   H2O + 3-phosphoadenylylsulfate => Phosphate + H+ + APS  (cytosol)

2. Sulfur:oxygen oxidoreductase, EC 1.13.11.18
   H2O + O2 + S => H+ + Sulfite  (cytosol)

3. hydrogen-sulfide:NADP+ oxidoreductase, EC 1.8.1.2, 1.8.2.2
   3 NADPH + 4 H+ + Sulfite => 3 H2O + 3 NADP + H2S  (cytosol)

4. L-Homocysteine hydrogen-sulfide-lyase (deaminating), EC 4.4.1.2
   H2O + Homocysteine => NH3 + 2-Oxobutyrate + H2S  (cytosol)

5. adenosine 3',5'-bisphosphate,sulfite:oxidized-thioredoxin oxidoreductase, EC 1.8.4.8
   3-phosphoadenylylsulfate + trdrd => Adenosine 3-5-bisphosphate + Sulfite + trdox  (cytosol)

6. alkanesulfonate, reduced-FMN:oxygen oxidoreductase, EC 1.14.14.5
   O2 + FMNH2 + Alkanesulfonate => H2O + FMN + Sulfite + RCHO  (cytosol)

Subsystem: Sulfur metabolism